Spermidine biosynthesis

Organism: Medicago truncatula
Source: Plant Reactome R-MTR-1119343; GO: spermidine biosynthetic process (GO:0008295)

Inferred computationally, by protein orthology, from the curated rice pathway; names of forms and residue numbers follow that pathway's proteins.

Part of: Amine and polyamine biosynthesis

Steps:

Reaction 1: Spermidine synthase
Putrescine + dc-AdoMet => MTAD + SPM
Compartment: cytosol
Catalyst: spermidine synthase, spermidine synthase activity (EC 2.5.1.16)
Where:
  Putrescine = 1,4-butanediammonium
  dc-AdoMet = S-adenosylmethioninaminium
  MTAD = 5'-S-methyl-5'-thioadenosine
  SPM = spermidine(3+)
  spermidine synthase = any of Homologues of spermidine synthase (LOC_OS06G33710.1), LOC25489544
  Homologues of spermidine synthase (LOC_OS06G33710.1) = any of LOC11417417, LOC25482358
Follows, from another pathway: N-carbamoylputrescine amidase (in Putrescine biosynthesis II)

Participating genes (3): LOC11417417, LOC25482358, LOC25489544